Tetracycline biosynthesis in Sclerotinia sclerotiorum (strain ATCC 18683 / 1980 / Ss-1)
Subsystem of Path2Models BMID000000141736, a genome-scale metabolic model of Sclerotinia sclerotiorum (strain ATCC 18683 / 1980 / Ss-1). It holds 1 reaction and 1 gene.
The model assigns no subsystems; reactions are grouped by the KEGG pathway of their KEGG reaction, so a group may be only a fragment of its pathway. Arrows are two-way because the pipeline did not curate directions.

1. Acetyl-CoA:carbon-dioxide ligase (ADP-forming), EC 6.4.1.2
   H(+) + malonyl-CoA(5-) + ADP + phosphate <-> acetyl-CoA(4-) + ATP + bicarbonate  (intracellular)
   Genes: SS1G_06348
   KEGG R00742